Protoporphyrin-IX biosynthesis in Aspergillus vadensis CBS 113365

Class: Porphyrin-containing compound metabolism. Proteins placed by automatic annotation (unreviewed entries).

Sub-pathway: 5-aminolevulinate from glycine
Step 1 of 1: 5-aminolevulinate synthase (EC 2.3.1.37). Genes: BO88DRAFT_329660 (A0A319BNW6)
  succinyl-CoA + glycine + H(+) = 5-aminolevulinate + CO2 + CoA [RHEA:12921]

Sub-pathway: coproporphyrinogen-III from 5-aminolevulinate
Step 1 of 4: porphobilinogen synthase (EC 4.2.1.24). Genes: BO88DRAFT_457799 (A0A319AZR3)
  2 5-aminolevulinate = porphobilinogen + 2 H2O + H(+) [RHEA:24064]
Step 2 of 4: hydroxymethylbilane synthase (EC 2.5.1.61). Genes: BO88DRAFT_433630 (A0A319BL21)
  4 porphobilinogen + H2O = hydroxymethylbilane + 4 NH4(+) [RHEA:13185]
Step 4 of 4: uroporphyrinogen decarboxylase (EC 4.1.1.37). Genes: BO88DRAFT_408248 (A0A319BMY4)
  uroporphyrinogen III + 4 H(+) = coproporphyrinogen III + 4 CO2 [RHEA:19865]
  uroporphyrinogen I + 4 H(+) = coproporphyrinogen I + 4 CO2 [RHEA:31239]

Sub-pathway: protoporphyrin-IX from protoporphyrinogen-IX
Step 1 of 1: protoporphyrinogen oxidase (EC 1.3.3.4). Genes: BO88DRAFT_134873 (A0A319BIS2)
  protoporphyrinogen IX + 3 O2 = protoporphyrin IX + 3 H2O2 [RHEA:25576]

Not placed at a step:
Other members. Genes: BO88DRAFT_486808 (A0A319BDF8), BO88DRAFT_354356 (A0A319BNL3), BO88DRAFT_401147 (A0A319C5C6)
